# Pentose and glucuronate interconversions - Hymenobacter sediminicola
KEGG pathway hsk00040
Organism: Hymenobacter sediminicola (Prokaryotes > Bacteria > Bacteroidota > Hymenobacter)
The steps and any description are KEGG's general ones. This genome's genes are matched to them by orthology.
Only part of this genome's gene assignments is listed here.
Class: Metabolism > Carbohydrate metabolism

## Galacturonate degradation, bacteria, galacturonate => pyruvate + glyceraldehyde-3P (module M00631, complete in this genome)
1) D-Galacturonate <=> D-Tagaturonate (R01983, EC 5.3.1.12). Catalysed by glucuronate isomerase: uxaC (H4317_12670).
2) D-Tagaturonate => D-Altronate. D-Altronate + NAD+ <=> D-Tagaturonate + NADH + H+ (R02555, EC 1.1.1.58). Catalysed by tagaturonate reductase: H4317_12680.
3) D-Altronate => 2-Dehydro-3-deoxy-D-gluconate. D-Altronate <=> 2-Dehydro-3-deoxy-D-gluconate + H2O (R01540, EC 4.2.1.7). Catalysed by altronate hydrolase: H4317_12675.
4) 2-Dehydro-3-deoxy-D-gluconate <=> 2-Dehydro-3-deoxy-6-phospho-D-gluconate. ATP + 2-Dehydro-3-deoxy-D-gluconate <=> ADP + 2-Dehydro-3-deoxy-6-phospho-D-gluconate (R01541, EC 2.7.1.45). Catalysed by 2-dehydro-3-deoxygluconokinase: H4317_12665.
5) 2-Dehydro-3-deoxy-6-phospho-D-gluconate <=> Pyruvate + D-Glyceraldehyde 3-phosphate. 2-Dehydro-3-deoxy-6-phospho-D-gluconate <=> D-Glyceraldehyde 3-phosphate + Pyruvate (R05605, EC 4.1.2.14). Catalysed by 2-dehydro-3-deoxyphosphogluconate aldolase / (4S)-4-hydroxy-2-oxoglutarate aldolase: H4317_12660, H4317_16365.

## Further reactions
- UDP-glucose <=> UDP-glucuronate. UDP-glucose + H2O + 2 NAD+ <=> UDP-glucuronate + 2 NADH + 2 H+ (R00286, EC 1.1.1.22). Catalysed by UDPglucose 6-dehydrogenase: H4317_15170.
- beta-D-Glucuronoside => D-Glucuronate. H2O + beta-D-Glucuronoside <=> D-Glucuronate + Alcohol (R01478, EC 3.2.1.31). Catalysed by beta-glucuronidase: H4317_01160.
- D-Xylulose <=> D-Xylulose 5-phosphate. ATP + D-Xylulose <=> ADP + D-Xylulose 5-phosphate (R01639, EC 2.7.1.17). Catalysed by xylulokinase: H4317_13210.
- Pectin => Pectate. Pectin + n H2O <=> n Methanol + Pectate (R02362, EC 3.1.1.11). Catalysed by pectinesterase: H4317_00920, H4317_14825, H4317_14830.
- D-Glucuronate <=> D-Fructuronate (R01482, EC 5.3.1.12). Catalysed by glucuronate isomerase: uxaC.
- D-Mannonate <=> 2-Dehydro-3-deoxy-D-gluconate. D-Mannonate <=> 2-Dehydro-3-deoxy-D-gluconate + H2O (R05606, EC 4.2.1.8). Catalysed by mannonate dehydratase: uxuA (H4317_01130), uxuA (H4317_16020).
- L-Xylulose <=> L-Lyxose (R01906, EC 5.3.1.-). Catalysed by L-rhamnose isomerase / sugar isomerase: H4317_06970.
- D-Xylose <=> D-Xylulose (R01432, EC 5.3.1.5). Catalysed by xylose isomerase: xylA (H4317_13215).
- Pectate => 4-(4-Deoxy-alpha-D-gluc-4-enuronosyl)-D-galacturonate. Pectate <=> 4-(4-Deoxy-alpha-D-gluc-4-enuronosyl)-D-galacturonate + Pectate (R02361, EC 4.2.2.2). Catalysed by pectate lyase: H4317_03760, H4317_12580.
- 4-(4-Deoxy-alpha-D-gluc-4-enuronosyl)-D-galacturonate => 5-Dehydro-4-deoxy-D-glucuronate. 4-(4-Deoxy-alpha-D-gluc-4-enuronosyl)-D-galacturonate <=> 2 5-Dehydro-4-deoxy-D-glucuronate (R04382, EC 4.2.2.6). Catalysed by oligogalacturonide lyase: H4317_06895.
- 5-Dehydro-4-deoxy-D-glucuronate <=> (4S)-4,6-Dihydroxy-2,5-dioxohexanoate (R04383, EC 5.3.1.17). Catalysed by 4-deoxy-L-threo-5-hexosulose-uronate ketol-isomerase: kduI (H4317_12710).
- Digalacturonate => 4-Deoxy-L-threo-hex-4-enopyranuronate. Digalacturonate <=> 4-Deoxy-L-threo-hex-4-enopyranuronate + D-Galacturonate (R13198, EC 4.2.2.6). Catalysed by oligogalacturonide lyase: H4317_06895.
- 4-Deoxy-L-threo-hex-4-enopyranuronate <=> 5-Dehydro-4-deoxy-D-glucuronate (R13196, EC 4.2.99.25). Catalysed by unsaturated pyranuronate lyase: H4317_12695.
- 2-Dehydro-3-deoxy-D-gluconate <=> (4S)-4,6-Dihydroxy-2,5-dioxohexanoate. 2-Dehydro-3-deoxy-D-gluconate + NAD+ <=> (4S)-4,6-Dihydroxy-2,5-dioxohexanoate + NADH + H+ (R01542, EC 1.1.1.127). Catalysed by 2-dehydro-3-deoxy-D-gluconate 5-dehydrogenase: kduD (H4317_12715).
- D-Ribulose 5-phosphate <=> D-Xylulose 5-phosphate (R01529, EC 5.1.3.1). Catalysed by ribulose-phosphate 3-epimerase: H4317_09490.

## Modules complete in this genome
- Galacturonate degradation, bacteria, galacturonate => pyruvate + glyceraldehyde-3P (M00631)
